Pathway: Pentose phosphate pathway - Epilithonimonas zeae
KEGG pathway eze00030
Organism: Epilithonimonas zeae (Prokaryotes > Bacteria > Bacteroidota > Epilithonimonas)
Derived from the reference map by orthology, which does not show that the pathway is active here.
Class: Metabolism > Carbohydrate metabolism

The pentose phosphate pathway is a process of glucose turnover that produces NADPH as reducing equivalents and pentoses as essential parts of nucleotides. There are two different phases in the pathway. One is irreversible oxidative phase in which glucose-6P is converted to ribulose-5P by oxidative decarboxylation, and NADPH is generated. The other is reversible non-oxidative phase in which phosphorylated sugars are interconverted to generate xylulose-5P, ribulose-5P, and ribose-5P. Phosphoribosyl pyrophosphate (PRPP) formed from ribose-5P is an activated compound used in the biosynthesis of histidine and purine/pyrimidine nucleotides. This pathway map also shows the Entner-Doudoroff pathway where 6-P-gluconate is dehydrated and then cleaved into pyruvate and glyceraldehyde-3P.

## Pentose phosphate pathway (Pentose phosphate cycle) (module M00004, complete in this genome)
1) beta-D-Glucose 6-phosphate => D-Glucono-1,5-lactone 6-phosphate. beta-D-Glucose 6-phosphate + NADP+ <=> D-Glucono-1,5-lactone 6-phosphate + NADPH + H+ (R02736, EC 1.1.1.363, 1.1.1.49). Catalysed by glucose-6-phosphate 1-dehydrogenase: KI430_05525. Alternatively: beta-D-Glucose 6-phosphate + NAD+ <=> D-Glucono-1,5-lactone 6-phosphate + NADH + H+ (R10907, EC 1.1.1.363). Catalysed by glucose-6-phosphate 1-dehydrogenase: KI430_05525.
2) D-Glucono-1,5-lactone 6-phosphate => 6-Phospho-D-gluconate. D-Glucono-1,5-lactone 6-phosphate + H2O <=> 6-Phospho-D-gluconate (R02035, EC 3.1.1.31). Catalysed by 6-phosphogluconolactonase: pgl (KI430_05520); 6-phosphogluconolactonase: KI430_05475, KI430_05485.
3) 6-Phospho-D-gluconate => D-Ribulose 5-phosphate. 6-Phospho-D-gluconate + NADP+ <=> D-Ribulose 5-phosphate + CO2 + NADPH + H+ (R01528, EC 1.1.1.44). Catalysed by 6-phosphogluconate dehydrogenase: gndA (KI430_05530). Alternatively: 6-Phospho-D-gluconate + NAD+ <=> D-Ribulose 5-phosphate + CO2 + NADH + H+ (R10221, EC 1.1.1.343). Catalysed by 6-phosphogluconate dehydrogenase: gndA.
4) D-Ribulose 5-phosphate <=> D-Xylulose 5-phosphate (R01529, EC 5.1.3.1). Catalysed by ribulose-phosphate 3-epimerase: KI430_06605.
5) From the product of step 3: D-Ribulose 5-phosphate <=> D-Ribose 5-phosphate. D-Ribose 5-phosphate <=> D-Ribulose 5-phosphate (R01056, EC 5.3.1.6). Catalysed by ribose 5-phosphate isomerase B: rpiB (KI430_12940).
6) D-Ribose 5-phosphate + D-Xylulose 5-phosphate <=> Sedoheptulose 7-phosphate + D-Glyceraldehyde 3-phosphate. Sedoheptulose 7-phosphate + D-Glyceraldehyde 3-phosphate <=> D-Ribose 5-phosphate + D-Xylulose 5-phosphate (R01641, EC 2.2.1.1). Catalysed by transketolase: KI430_00320, KI430_00325, KI430_09015, KI430_09020.
7) Sedoheptulose 7-phosphate + D-Glyceraldehyde 3-phosphate <=> D-Erythrose 4-phosphate + D-Fructose 6-phosphate (R08575, EC 2.2.1.2). Catalysed by transaldolase: fsa (KI430_00315), fsa (KI430_01660).
8) D-Erythrose 4-phosphate + D-Xylulose 5-phosphate <=> D-Fructose 6-phosphate + D-Glyceraldehyde 3-phosphate. D-Fructose 6-phosphate + D-Glyceraldehyde 3-phosphate <=> D-Erythrose 4-phosphate + D-Xylulose 5-phosphate (R01067, EC 2.2.1.1). Catalysed by transketolase: KI430_00320, KI430_00325, KI430_09015, KI430_09020.
9) D-Fructose 6-phosphate <=> alpha-D-Glucose 6-phosphate. alpha-D-Glucose 6-phosphate <=> D-Fructose 6-phosphate (R13199, EC 5.3.1.9). Catalysed by glucose-6-phosphate isomerase: pgi (KI430_12705).
10) alpha-D-Glucose 6-phosphate <=> beta-D-Glucose 6-phosphate (R02739, EC 5.3.1.9). Catalysed by glucose-6-phosphate isomerase: pgi.

## Formaldehyde assimilation, ribulose monophosphate pathway (module M00345, partly present)
1) D-Ribulose 5-phosphate + Formaldehyde <=> D-arabino-Hex-3-ulose 6-phosphate. Reaction R05338. No gene is listed for this step.
2) D-arabino-Hex-3-ulose 6-phosphate <=> D-Fructose 6-phosphate. Reaction R05339. No gene is listed for this step.
3) D-Fructose 6-phosphate => D-Fructose 1,6-bisphosphate. ATP + D-Fructose 6-phosphate <=> ADP + D-Fructose 1,6-bisphosphate (R00756, EC 2.7.1.11). Catalysed by 6-phosphofructokinase 1: pfkA (KI430_07335).
4) D-Fructose 1,6-bisphosphate <=> D-Glyceraldehyde 3-phosphate. D-Fructose 1,6-bisphosphate <=> Glycerone phosphate + D-Glyceraldehyde 3-phosphate (R01068, EC 4.1.2.13). Catalysed by fructose-bisphosphate aldolase, class II: fbaA (KI430_13400).

## Further reactions
- 2-Dehydro-3-deoxy-6-phospho-D-gluconate <=> D-Glyceraldehyde 3-phosphate + Pyruvate (R05605, EC 4.1.2.14). Catalysed by 2-dehydro-3-deoxyphosphogluconate aldolase / (4S)-4-hydroxy-2-oxoglutarate aldolase: KI430_00160, KI430_01225.
- D-Ribose 5-phosphate <=> 5-Phospho-alpha-D-ribose 1-diphosphate. ATP + D-Ribose 5-phosphate <=> AMP + 5-Phospho-alpha-D-ribose 1-diphosphate (R01049, EC 2.7.6.1). Catalysed by ribose-phosphate pyrophosphokinase: KI430_13785.
- 2-Dehydro-3-deoxy-D-gluconate => 2-Dehydro-3-deoxy-6-phospho-D-gluconate. ATP + 2-Dehydro-3-deoxy-D-gluconate <=> ADP + 2-Dehydro-3-deoxy-6-phospho-D-gluconate (R01541, EC 2.7.1.45). Catalysed by 2-dehydro-3-deoxygluconokinase: KI430_00155, KI430_01235.
- D-Glyceraldehyde 3-phosphate => 3-Phospho-D-glycerate. D-Glyceraldehyde 3-phosphate + NADP+ + H2O <=> 3-Phospho-D-glycerate + NADPH + H+ (R01058, EC 1.2.1.9). Catalysed by glyceraldehyde-3-phosphate dehydrogenase (NADP+): KI430_06780.
- D-Fructose 1,6-bisphosphate => D-Fructose 6-phosphate. D-Fructose 1,6-bisphosphate + H2O <=> D-Fructose 6-phosphate + Orthophosphate (R00762, EC 3.1.3.11). Catalysed by fructose-1,6-bisphosphatase I: fbp (KI430_17485).
- alpha-D-Glucose 6-phosphate <=> beta-D-Fructose 6-phosphate (R02740, EC 5.3.1.9). Catalysed by glucose-6-phosphate isomerase: pgi.
- D-Glucono-1,5-lactone => D-Gluconic acid. D-Glucono-1,5-lactone + H2O <=> D-Gluconic acid (R01519, EC 3.1.1.17). Catalysed by gluconolactonase: KI430_07055.
- D-Ribose <=> D-Ribose 5-phosphate. ATP + D-Ribose <=> ADP + D-Ribose 5-phosphate (R01051, EC 2.7.1.15). Catalysed by ribokinase: KI430_16820.
- alpha-D-Ribose 1-phosphate <=> D-Ribose 5-phosphate (R01057, EC 5.4.2.2). Catalysed by phosphoglucomutase: KI430_04755.
- beta-D-Glucose <=> D-Glucono-1,5-lactone. beta-D-Glucose + NAD+ <=> D-Glucono-1,5-lactone + NADH + H+ (R01520, EC 1.1.1.47). Catalysed by glucose 1-dehydrogenase: KI430_11725.
- beta-D-Glucose <=> D-Glucono-1,5-lactone. beta-D-Glucose + NADP+ <=> D-Glucono-1,5-lactone + NADPH + H+ (R01521, EC 1.1.1.47). Catalysed by glucose 1-dehydrogenase: KI430_11725.
- 2-Deoxy-D-ribose 5-phosphate <=> D-Glyceraldehyde 3-phosphate. 2-Deoxy-D-ribose 5-phosphate <=> D-Glyceraldehyde 3-phosphate + Acetaldehyde (R01066, EC 4.1.2.4). Catalysed by deoxyribose-phosphate aldolase: deoC (KI430_10185).
- Deoxyribose <=> 2-Deoxy-D-ribose 5-phosphate. 2-Deoxy-D-ribose 5-phosphate + ADP <=> Deoxyribose + ATP (R02750, EC 2.7.1.15). Catalysed by ribokinase: KI430_16820.

## Compounds on the reference map, across all species
Pyruvate; D-Glucose; D-Fructose 6-phosphate; D-Ribose 5-phosphate; D-Glyceraldehyde 3-phosphate; 5-Phospho-alpha-D-ribose 1-diphosphate; D-Ribose; 3-Phospho-D-glycerate; D-Glucono-1,5-lactone; D-Ribulose 5-phosphate; 2-Dehydro-3-deoxy-D-gluconate; beta-D-Glucose; D-Xylulose 5-phosphate; D-Gluconic acid; D-Glycerate; D-Erythrose 4-phosphate; 6-Phospho-D-gluconate; D-Fructose 1,6-bisphosphate; D-Glyceraldehyde; alpha-D-Ribose 1-phosphate; 2-Phospho-D-glycerate; alpha-D-Glucose 6-phosphate; 2-Deoxy-D-ribose 1-phosphate; 2-Deoxy-D-ribose 5-phosphate; D-Ribose 1,5-bisphosphate; beta-D-Glucose 6-phosphate; D-Ribulose 1,5-bisphosphate; 6-Phospho-2-dehydro-D-gluconate; D-Glucono-1,5-lactone 6-phosphate; Deoxyribose; Sedoheptulose; 2-Amino-2-deoxy-D-gluconate; 2-Dehydro-3-deoxy-6-phospho-D-gluconate; Sedoheptulose 7-phosphate; D-arabino-Hex-3-ulose 6-phosphate; 2-Keto-D-gluconic acid; D-Glucosaminate-6-phosphate

## Modules complete in this genome
- Pentose phosphate pathway (Pentose phosphate cycle) (M00004)
- PRPP biosynthesis, ribose-5P => PRPP (M00005)
- Pentose phosphate pathway, oxidative phase, glucose-6P => ribulose-5P (M00006)
- Pentose phosphate pathway, non-oxidative phase, fructose-6P => ribose-5P (M00007)
- Galacturonate degradation, bacteria, galacturonate => pyruvate + glyceraldehyde-3P (M00631)

## Related pathways
- Glycolysis / Gluconeogenesis; Pentose and glucuronate interconversions; Galactose metabolism; Purine metabolism; Pyrimidine metabolism; Histidine metabolism; Glyoxylate and dicarboxylate metabolism; Vitamin B6 metabolism
